Pathway: Ferroptosis - Aptenodytes forsteri (emperor penguin)
KEGG pathway afor04216
Organism: Aptenodytes forsteri (emperor penguin) (Eukaryotes > Animals > Birds > other Neoaves)
Derived from the reference map by orthology, which does not show that the pathway is active here.
Only part of this genome's gene assignments is listed here.
Class: Cellular Processes > Cell growth and death

Interactions and regulation (reference wiring, genes placed by orthology):
  RSL3 inhibits GPX4.
  Fe3+ binds 103903719 [TF].
  103903719 [TF] binds TFRC.
  TFRC binds 103903719 [TF].
  PCBP2 binds Fe2+.
  VDAC2/VDAC3 indirectly activates Hydroxyl radical/Hydrogen peroxide.
  CYBB indirectly activates Hydroxyl radical/Hydrogen peroxide.
  Fe3+ binds FTH1/103897062 [FTH1].
  NCOA4 binds FTH1/103897062 [FTH1].

Genes:
  HMOX1 (103907707): heme oxygenase 1 [K00510; EC 1.14.14.18]
  103897062: ferritin heavy chain, oocyte isoform [K00522; EC 1.16.3.1]
  FTH1 (103907193): ferritin heavy chain [K00522; EC 1.16.3.1]
  SAT1 (103896971): diamine acetyltransferase 1 [K00657; EC 2.3.1.57]
  ACSL4 (103895629): long-chain-fatty-acid--CoA ligase 4 isoform X1 [K01897; EC 6.2.1.3]
  ACSL3 (103896690): long-chain-fatty-acid--CoA ligase 3 [K01897; EC 6.2.1.3]
  ACSL1 (103897365): long-chain-fatty-acid--CoA ligase 1 [K01897; EC 6.2.1.3]
  ACSL5 (103897736): long-chain-fatty-acid--CoA ligase 5 isoform X1 [K01897; EC 6.2.1.3]
  ACSL6 (103904446): long-chain-fatty-acid--CoA ligase 6 isoform X2 [K01897; EC 6.2.1.3]
  GPX4 (103899414): phospholipid-hydroperoxide glutathione peroxidase [K05361; EC 1.11.1.12]
  PRNP (103894428): LOW QUALITY PROTEIN: major prion protein homolog [K05634]
  TFRC (103901468): transferrin receptor protein 1 [K06503]
  ATG7 (103905405): ubiquitin-like modifier-activating enzyme ATG7 [K08337]
  ATG5 (103903804): LOW QUALITY PROTEIN: autophagy protein 5 [K08339]
  NCOA4 (103893459): nuclear receptor coactivator 4 [K09289]
  STEAP3 (103908583): metalloreductase STEAP3 [K10142; EC 1.16.1.-]
  MAP1LC3C (103896320): microtubule-associated proteins 1A/1B light chain 3C [K10435]
  MAP1LC3B (103897327): microtubule-associated proteins 1A/1B light chain 3B [K10435]
  103901573: microtubule-associated proteins 1A/1B light chain 3C [K10435]
  MAP1LC3A (103902897): microtubule-associated proteins 1A/1B light chain 3A isoform X1 [K10435]
  GCLC (103906613): glutamate---cysteine ligase catalytic subunit [K11204; EC 6.3.2.2]
  GCLM (103908159): glutamate---cysteine ligase regulatory subunit [K11205]
  PCBP2 (103898174): poly(rC)-binding protein 2 [K13162]
  LPCAT3 (103905458): lysophospholipid acyltransferase 5 isoform X1 [K13515; EC 2.3.1.23, 2.3.1.-]
  CP (103903180): ceruloplasmin [K13624; EC 1.16.3.1]
  SLC40A1 (103908575): solute carrier family 40 member 1 [K14685]
  SLC39A8 (103894278): solute carrier family 39 (zinc transporter), member 8 [K14714]
  SLC39A14 (103904664): solute carrier family 39 (zinc transporter), member 14 [K14720]
  103903719: ovotransferrin [K14736]
  VDAC2 (103897578): voltage-dependent anion-selective channel protein 2 isoform X1 [K15040]
  VDAC3 (103898505): voltage-dependent anion-selective channel protein 3 isoform X1 [K15041]
  103903105: natural resistance-associated macrophage protein 2 [K21398]
  CYBB (103902043): cytochrome b-245 heavy chain [K21421; EC 1.-.-.-]
  GSS (103903389): glutathione synthetase [K21456; EC 6.3.2.3]
